2817476.3 (emmamglass/ProbioticsAndWomensHealth): Pyrimidine metabolism
Organism: Bacillus sanguinis
70 reactions and 82 genes.
The model file names no subsystems; reactions are grouped by the subsystem or pathway that their identifiers have in BiGG, VMH, KEGG or MetaCyc, so a group may be only a fragment of its pathway.
Gene identifiers with a prefix, such as bby:CY96_18505, appear to be sequence matches in KEGG and can belong to other species.

1. CARBPSYN-RXN, EC 6.3.5.5
   L-Glutamine + H2CO3 + H2O + 2 ATP -> Phosphate + Carbamoylphosphate + 2 ADP + L-Glutamate + 2 H+  (cytosol)
   Genes: bby:CY96_18505 or cbk:CLL_A0824 or haxi:HAALTHF_04080n or bax:H9401_3837

2. ASPCARBTRANS-RXN, EC 2.1.3.2
   L-Aspartate + Carbamoylphosphate -> N-Carbamoyl-L-aspartate + Phosphate + H+  (cytosol)
   Genes: ban:BA_4028

3. Dihydroorotase, EC 3.5.2.3
   H+ + N-Carbamoyl-L-aspartate <-> H2O + S-Dihydroorotate  (cytosol)
   Genes: btb:BMB171_C4486 or bcz:BCE33L3647

4. (S)-Dihydroorotate:Nad+ Oxidoreductase, EC 1.3.1.14, 1.3.3.2
   S-Dihydroorotate + NAD <-> Orotate + NADH + H+  (cytosol)
   Genes: ban:BA_4023 or metz:METMT2_1214

5. OPRT, EC 2.4.2.10
   Orotidylic acid + PPi + H+ <-> PRPP + Orotate  (cytosol)
   Genes: btk:BT9727_3624

6. UMP diphosphorylase, EC 2.4.2.9
   Uracil + PRPP -> PPi + H+ + UMP  (cytosol)
   Genes: bwd:CT694_20935 or ban:BA_5557

7. Ump Kinase, EC 2.7.4.14, 2.7.4.22, 2.7.4.4
   UMP + ATP + H+ <-> ADP + UDP  (cytosol)
   Genes: bwd:CT694_08295 or ban:BA_3963 or ban:BA_1797

8. Rxnqt-4150, EC 3.1.3.5
   H2O + UMP -> Uridine + Phosphate  (cytosol)
   Genes: saal:L336_0365 or apt:APA01_24010 or pta:HPL003_15230 or bana:BARAN1_0251 or bthv:CQJ30_17140 or ibu:IB211_02952c or btf:YBT020_24700 or bcer:BCK_14690 or btg:BTB_c32100 or nsp:BMF81_00431 or bwe:BcerKBAB4_2900 or vig:BKP57_13970

9. ITP:uridine 5'-phosphotransferase, EC 2.7.1.48
   ITP + Uridine <-> H+ + IDP + UMP  (cytosol)
   Genes: bcx:BCA_3134 or bcz:BCE33L2728 or bti:BTG_06975 or bwd:CT694_23525

10. ITP:cytidine 5'-phosphotransferase, EC 2.7.1.48
   ITP + Cytidine <-> CMP + H+ + IDP  (cytosol)
   Genes: bcx:BCA_3134 or bcz:BCE33L2728 or bti:BTG_06975 or bwd:CT694_23525

11. dUTP:uridine 5'-phosphotransferase, EC 2.7.1.48
   Uridine + dUTP <-> H+ + UMP + dUDP  (cytosol)
   Genes: bcx:BCA_3134 or bcz:BCE33L2728 or bti:BTG_06975 or bwd:CT694_23525

12. dGTP:uridine 5'-phosphotransferase, EC 2.7.1.48
   dGTP + Uridine <-> H+ + UMP + dGDP  (cytosol)
   Genes: bcx:BCA_3134 or bcz:BCE33L2728 or bti:BTG_06975 or bwd:CT694_23525

13. GTP:uridine 5'-phosphotransferase, EC 2.7.1.48
   GTP + Uridine <-> GDP + H+ + UMP  (cytosol)
   Genes: bcx:BCA_3134 or bcz:BCE33L2728 or bti:BTG_06975 or bwd:CT694_23525

14. UTP:uridine 5'-phosphotransferase, EC 2.7.1.48
   UTP + Uridine <-> UDP + H+ + UMP  (cytosol)
   Genes: bcx:BCA_3134 or bcz:BCE33L2728 or bti:BTG_06975 or bwd:CT694_23525

15. dCTP:uridine 5'-phosphotransferase, EC 2.7.1.48
   Uridine + dCTP <-> H+ + UMP + dCDP  (cytosol)
   Genes: bcx:BCA_3134 or bcz:BCE33L2728 or bti:BTG_06975 or bwd:CT694_23525

16. dTTP:uridine 5'-phosphotransferase, EC 2.7.1.48
   Uridine + TTP <-> H+ + UMP + dTDP  (cytosol)
   Genes: bcx:BCA_3134 or bcz:BCE33L2728 or bti:BTG_06975 or bwd:CT694_23525

17. ATP:uridine 5'-phosphotransferase, EC 2.7.1.48
   ATP + Uridine <-> ADP + H+ + UMP  (cytosol)
   Genes: bcx:BCA_3134 or bcz:BCE33L2728 or bti:BTG_06975 or bwd:CT694_23525

18. dATP:uridine 5'-phosphotransferase, EC 2.7.1.48
   dATP + Uridine <-> H+ + UMP + dADP  (cytosol)
   Genes: bcx:BCA_3134 or bcz:BCE33L2728 or bti:BTG_06975 or bwd:CT694_23525

19. dATP:cytidine 5'-phosphotransferase, EC 2.7.1.48
   dATP + Cytidine <-> CMP + H+ + dADP  (cytosol)
   Genes: bcx:BCA_3134 or bcz:BCE33L2728 or bti:BTG_06975 or bwd:CT694_23525

20. Dtdp Phosphotransferase, EC 2.7.4.6
   ATP + dTDP <-> TTP + ADP  (cytosol)
   Genes: bcer:BCK_00800

21. dTTP:cytidine 5'-phosphotransferase, EC 2.7.1.48
   TTP + Cytidine <-> CMP + H+ + dTDP  (cytosol)
   Genes: bcx:BCA_3134 or bcz:BCE33L2728 or bti:BTG_06975 or bwd:CT694_23525

22. Thymidylate Kinase, EC 2.7.4.12, 2.7.4.13, 2.7.4.9
   ATP + H+ + dTMP <-> ADP + dTDP  (cytosol)
   Genes: bwd:CT694_00190 or nab:B1sIIB91_00095 or fri:FraEuI1c_0317 or eke:EK0264_12040 or mmar:MODMU_0688 or erz:ER308_07000

23. Dcdp Phosphotransferase, EC 2.7.4.6
   dCDP + ATP <-> dCTP + ADP  (cytosol)
   Genes: bcer:BCK_00800

24. dCTP:cytidine 5'-phosphotransferase, EC 2.7.1.48
   dCTP + Cytidine <-> CMP + H+ + dCDP  (cytosol)
   Genes: bcx:BCA_3134 or bcz:BCE33L2728 or bti:BTG_06975 or bwd:CT694_23525

25. Cytidylate Kinase, EC 2.7.4.14, 2.7.4.25
   dCMP + ATP + H+ <-> ADP + dCDP  (cytosol)
   Genes: bwd:CT694_08295

26. 2'-Deoxycytidine diphosphate:oxidized-thioredoxin 2'-oxidoreductase, EC 1.17.4.1
   CDP + trdrd <-> H2O + dCDP + trdox  (cytosol)
   Genes: bwd:CT694_07265 or bcz:BCE33L1242 or bty:Btoyo_3990 or pzi:CWO85_01355

27. Thioredoxin Reductase (Nadph), EC 1.6.4.5, 1.8.1.9
   trdox + NADPH + H+ <-> trdrd + NADP  (cytosol)
   Genes: hcv:FTV88_2844 or ccyn:CGC48_08115 or taci:TDSAC_0959 or bon:A361_27325 or bprs:CK3_07190 or cte:CT1512 or bcef:BcrFT9_01273 or bts:Btus_0360 or tfa:BW733_11380 or ban:BA_5387 or mauu:NCTC10437_03774

28. 2'-Deoxyuridine 5'-diphosphate:oxidized-thioredoxin, EC 1.17.4.1
   UDP + trdrd <-> H2O + dUDP + trdox  (cytosol)
   Genes: bwd:CT694_07265 or bcz:BCE33L1242 or bty:Btoyo_3990 or pzi:CWO85_01355

29. Dudp Phosphotransferase, EC 2.7.4.6
   dUDP + ATP <-> dUTP + ADP  (cytosol)
   Genes: bcer:BCK_00800

30. Dutp Pyrophosphatase, EC 3.6.1.19, 3.6.1.23
   H2O + dUTP -> dUMP + PPi + 2 H+  (cytosol)
   Genes: gct:GC56T3_0826 or pbq:C3V37_07720 or ntr:B0W44_04475 or bca:BCE_4585

31. Dcmp Aminohydrolase, EC 3.5.4.12
   H2O + H+ + dCMP <-> NH3 + dUMP  (cytosol)
   Genes: bwd:CT694_23260

32. 5'-Nucleotidase (Dump), EC 3.1.3.5
   H2O + dUMP -> Deoxyuridine + Phosphate  (cytosol)
   Genes: saal:L336_0365 or apt:APA01_24010 or pta:HPL003_15230 or bana:BARAN1_0251 or bthv:CQJ30_17140 or ibu:IB211_02952c or btf:YBT020_24700 or bcer:BCK_14690 or btg:BTB_c32100 or nsp:BMF81_00431 or bwe:BcerKBAB4_2900 or vig:BKP57_13970

33. ATP:deoxyuridine 5'-phosphotransferase, EC 2.7.1.21
   ATP + Deoxyuridine <-> ADP + H+ + dUMP  (cytosol)
   Genes: bcr:BCAH187_A5508

34. 5,10-Methylenetetrahydrofolate,Nadph:Dump C-Methyltransferase, EC 2.1.1.148
   5-10-Methylenetetrahydrofolate + dUMP + FADH2 <-> FAD + Tetrahydrofolate + dTMP  (cytosol)
   Genes: syp:SYNPCC7002_A1309

35. 5'-nucleotidase (dTMP), EC 3.1.3.35, 3.1.3.5
   dTMP + H2O -> Thymidine + Phosphate  (cytosol)
   Genes: saal:L336_0365 or apt:APA01_24010 or pta:HPL003_15230 or bana:BARAN1_0251 or bthv:CQJ30_17140 or ibu:IB211_02952c or btf:YBT020_24700 or bcer:BCK_14690 or btg:BTB_c32100 or nsp:BMF81_00431 or bwe:BcerKBAB4_2900 or vig:BKP57_13970

36. ATP:thymidine 5'-phosphotransferase, EC 2.7.1.21
   Thymidine + ATP <-> dTMP + ADP + H+  (cytosol)
   Genes: bcr:BCAH187_A5508

37. Thymidine:Phosphate Deoxy-Alpha-D-Ribosyltransferase, EC 2.4.2.2, 2.4.2.4
   Phosphate + Thymidine <-> deoxyribose-1-phosphate + Thymine  (cytosol)
   Genes: bcz:BCE33L3842 or ban:BA_1894

38. 5-Methylcytosine aminohydrolase, EC 3.5.4.1
   5-Methylcytosine + H2O + H+ <-> Thymine + NH3  (cytosol)
   Genes: taw:EI545_05090

39. deoxyuridine:orthophosphate 2-deoxy-D-ribosyltransferase, EC 2.4.2.1, 2.4.2.23, 2.4.2.3
   Phosphate + Deoxyuridine <-> Uracil + deoxyribose-1-phosphate  (cytosol)
   Genes: ban:BA_1483 or ols:Olsu_1422 or btm:MC28_3379 or bcz:BCE33L3842 or ban:BA_1894

40. Uridine:Phosphate Alpha-D-Ribosyltransferase, EC 2.4.2.2, 2.4.2.3
   Phosphate + Uridine <-> Uracil + Ribose 1-phosphate  (cytosol)
   Genes: bcz:BCE33L3842 or ban:BA_1894

41. Cytidine:orthophosphate alpha-D-ribosyltransferase, EC 2.4.2.2
   Cytosine + Ribose 1-phosphate -> Phosphate + Cytidine  (cytosol)
   Genes: bcz:BCE33L3842 or ban:BA_1894

42. UTP:cytidine 5'-phosphotransferase, EC 2.7.1.48
   UTP + Cytidine <-> UDP + CMP + H+  (cytosol)
   Genes: bcx:BCA_3134 or bcz:BCE33L2728 or bti:BTG_06975 or bwd:CT694_23525

43. dUTP:cytidine 5'-phosphotransferase, EC 2.7.1.48
   dUTP + Cytidine <-> CMP + H+ + dUDP  (cytosol)
   Genes: bcx:BCA_3134 or bcz:BCE33L2728 or bti:BTG_06975 or bwd:CT694_23525

44. ATP:dUMP phosphotransferase, EC 2.7.4.4, 2.7.4.9
   ATP + H+ + dUMP <-> ADP + dUDP  (cytosol)
   Genes: bwd:CT694_00190 or nab:B1sIIB91_00095 or fri:FraEuI1c_0317 or eke:EK0264_12040 or mmar:MODMU_0688 or erz:ER308_07000

45. dGTP:cytidine 5'-phosphotransferase, EC 2.7.1.48
   dGTP + Cytidine <-> CMP + H+ + dGDP  (cytosol)
   Genes: bcx:BCA_3134 or bcz:BCE33L2728 or bti:BTG_06975 or bwd:CT694_23525

46. ATP:cytidine 5'-phosphotransferase, EC 2.7.1.-, 2.7.1.213, 2.7.1.48
   ATP + Cytidine <-> ADP + CMP + H+  (cytosol)
   Genes: bcx:BCA_3134 or bcz:BCE33L2728 or bti:BTG_06975 or bwd:CT694_23525

47. GTP:cytidine 5'-phosphotransferase, EC 2.7.1.-, 2.7.1.48
   GTP + Cytidine <-> GDP + CMP + H+  (cytosol)
   Genes: bcx:BCA_3134 or bcz:BCE33L2728 or bti:BTG_06975 or bwd:CT694_23525

48. Cytidine Deaminase, EC 3.5.4.5
   H2O + H+ + Cytidine <-> NH3 + Uridine  (cytosol)
   Genes: ban:BA_4525 or ban:BA_1895 or bcx:BCA_2935 or bcz:BCE33L3338

49. 5,10-Methylenetetrahydrofolate:dUMP C-methyltransferase, EC 2.1.1.45
   5-10-Methylenetetrahydrofolate + dUMP -> dTMP + Dihydrofolate  (cytosol)
   Genes: bce:BC2191

50. Deoxycytidine aminohydrolase, EC 3.5.4.14, 3.5.4.5
   H2O + H+ + Deoxycytidine <-> NH3 + Deoxyuridine  (cytosol)
   Genes: ban:BA_4525 or ban:BA_1895 or bcx:BCA_2935 or bcz:BCE33L3338

51. ATP:UDP phosphotransferase, EC 2.7.4.6
   UDP + ATP <-> UTP + ADP  (cytosol)
   Genes: bcer:BCK_00800

52. Uridine triphosphate pyrophosphohydrolase, EC 3.6.1.19, 3.6.1.8
   H2O + UTP -> PPi + 2 H+ + UMP  (cytosol)
   Genes: gan:UMN179_00925

53. CTP synthase, EC 6.3.4.2
   H2O + ATP + L-Glutamine + UTP -> ADP + Phosphate + L-Glutamate + CTP + 2 H+  (cytosol)
   Genes: eco:b2780 or bcg:BCG9842_B5491

54. ATP:CDP phosphotransferase, EC 2.7.4.6
   CDP + ATP <-> CTP + ADP  (cytosol)
   Genes: bcer:BCK_00800

55. Ctp Diphosphohydrolase (Diphosphate-Forming), EC 3.6.1.-, 3.6.1.65, 3.6.1.8
   CTP + H2O -> PPi + CMP + 2 H+  (cytosol)
   Genes: gan:UMN179_00925

56. Utp:Ammonia Ligase (Adp-Forming), EC 6.3.4.2
   ATP + NH3 + UTP -> ADP + Phosphate + CTP + 2 H+  (cytosol)
   Genes: eco:b2780 or bcg:BCG9842_B5491

57. Atp:2'-Deoxy-5-Hydroxymethylcytidine-5'-Diphosphate Phosphotransferase, EC 2.7.4.6
   2'-Deoxy-5-hydroxymethylcytidine-5'-diphosphate + ATP <-> 2'-Deoxy-5-hydroxymethylcytidine-5'-triphosphate + ADP  (cytosol)
   Genes: bcer:BCK_00800

58. Cytidylate Kinase, EC 2.7.4.14, 2.7.4.25
   CMP + ATP + H+ <-> ADP + CDP  (cytosol)
   Genes: bwd:CT694_08295

59. Cytidine-5'-Monophosphate Phosphohydrolase, EC 3.1.3.5, 3.1.3.91
   H2O + CMP -> Cytidine + Phosphate  (cytosol)
   Genes: saal:L336_0365 or apt:APA01_24010 or pta:HPL003_15230 or bana:BARAN1_0251 or bthv:CQJ30_17140 or ibu:IB211_02952c or btf:YBT020_24700 or bcer:BCK_14690 or btg:BTB_c32100 or nsp:BMF81_00431 or bwe:BcerKBAB4_2900 or vig:BKP57_13970

60. 2',3'-Cyclic UMP 3'-nucleotidohydrolase, EC 3.1.4.16
   2',3'-Cyclic UMP + H2O <-> 3'-UMP + H+  (cytosol)
   Genes: bthv:CQJ30_17140 or ibu:IB211_02952c or bwd:CT694_19600 or nsp:BMF81_00431 or bal:BACI_c40950 or vig:BKP57_13970 or bca:BCE_4194

61. 3'-nucleotidase (3'-UMP), EC 3.1.3.6
   H2O + 3'-UMP -> Phosphate + Uridine  (cytosol)
   Genes: bthv:CQJ30_17140 or ibu:IB211_02952c or bwd:CT694_19600 or nsp:BMF81_00431 or bal:BACI_c40950 or vig:BKP57_13970 or bca:BCE_4194

62. 2',3'-Cyclic CMP 3'-nucleotidohydrolase, EC 3.1.4.16
   2',3'-Cyclic CMP + H2O <-> 3'-CMP + H+  (cytosol)
   Genes: bthv:CQJ30_17140 or ibu:IB211_02952c or bwd:CT694_19600 or nsp:BMF81_00431 or bal:BACI_c40950 or vig:BKP57_13970 or bca:BCE_4194

63. 3'-nucleotidase (3'-cMP), EC 3.1.3.6
   H2O + 3'-CMP -> Phosphate + Cytidine  (cytosol)
   Genes: bthv:CQJ30_17140 or ibu:IB211_02952c or bwd:CT694_19600 or nsp:BMF81_00431 or bal:BACI_c40950 or vig:BKP57_13970 or bca:BCE_4194

64. Udpglucose Pyrophosphohydrolase, EC 3.6.1.45, 3.6.1.8, 3.6.1.9
   H2O + UDP-glucose -> 2 H+ + Glucose-1-phosphate + UMP  (cytosol)
   Genes: gan:UMN179_00925

65. Cytosine aminohydrolase, EC 3.5.4.1
   Cytosine + H2O + H+ -> Uracil + NH3  (cytosol)
   Genes: taw:EI545_05090

66. 3-Hydroxypropionate:Nadp+ Oxidoreductase, EC 1.1.1.-, 1.1.1.298
   Hydracrylic acid + NADP <-> 3-Oxopropanoate + NADPH + H+  (cytosol)
   Genes: rhoz:GXP67_17890 or cavi:CAV_0482

67. P1,P4-Bis(5'-Uridyl)-Tetraphosphate Uridylohydrolase, EC 3.6.1.17
   UppppU + H2O -> UTP + H+ + UMP  (cytosol)
   Genes: caw:Q783_09290

68. ODCase, EC 4.1.1.23
   H+ + Orotidylic acid -> CO2 + UMP  (cytosol)
   Genes: bca:BCE_3928

69. 5'-Nucleotidase (Dcmp), EC 3.1.3.-, 3.1.3.5
   H2O + dCMP -> Deoxycytidine + Phosphate  (cytosol)
   Genes: saal:L336_0365 or apt:APA01_24010 or pta:HPL003_15230 or bana:BARAN1_0251 or bthv:CQJ30_17140 or ibu:IB211_02952c or btf:YBT020_24700 or bcer:BCK_14690 or btg:BTB_c32100 or nsp:BMF81_00431 or bwe:BcerKBAB4_2900 or vig:BKP57_13970

70. ATP:deoxycitidine 5'-phosphotransferase, EC 2.7.1.145, 2.7.1.74
   ATP + Deoxycytidine <-> ADP + H+ + dCMP  (cytosol)
   Genes: ban:BA_0014

Genes: hcv:FTV88_2844, ccyn:CGC48_08115, taci:TDSAC_0959, bon:A361_27325, bprs:CK3_07190, cte:CT1512, bcef:BcrFT9_01273, bts:Btus_0360, tfa:BW733_11380, ban:BA_5387, mauu:NCTC10437_03774, bby:CY96_18505, cbk:CLL_A0824, haxi:HAALTHF_04080n, bax:H9401_3837, bcer:BCK_00800, bwd:CT694_08295, ban:BA_3963, ban:BA_1797, gct:GC56T3_0826, pbq:C3V37_07720, ntr:B0W44_04475, bca:BCE_4585, bwd:CT694_23260, saal:L336_0365, apt:APA01_24010, pta:HPL003_15230, bana:BARAN1_0251, bthv:CQJ30_17140, ibu:IB211_02952c, btf:YBT020_24700, bcer:BCK_14690, btg:BTB_c32100, nsp:BMF81_00431, bwe:BcerKBAB4_2900, vig:BKP57_13970, bwd:CT694_07265, bcz:BCE33L1242, bty:Btoyo_3990, pzi:CWO85_01355, bcr:BCAH187_A5508, bwd:CT694_19600, bal:BACI_c40950, bca:BCE_4194, ban:BA_4023, metz:METMT2_1214, gan:UMN179_00925, syp:SYNPCC7002_A1309, bcx:BCA_3134, bcz:BCE33L2728, bti:BTG_06975, bwd:CT694_23525, bwd:CT694_00190, nab:B1sIIB91_00095, fri:FraEuI1c_0317, eke:EK0264_12040, mmar:MODMU_0688, erz:ER308_07000, taw:EI545_05090, ban:BA_4028, rhoz:GXP67_17890, cavi:CAV_0482, bwd:CT694_20935, ban:BA_5557, ban:BA_4525, ban:BA_1895, bcx:BCA_2935, bcz:BCE33L3338, ban:BA_1483, ols:Olsu_1422, btm:MC28_3379, bcz:BCE33L3842, ban:BA_1894, btb:BMB171_C4486, bcz:BCE33L3647, caw:Q783_09290, eco:b2780, bcg:BCG9842_B5491, ban:BA_0014, btk:BT9727_3624, bce:BC2191, bca:BCE_3928